EMBL GEMs Ferrimonas balearica DSM 9799: Lipopolysaccharide Biosynthesis / Recycling
Organism: Ferrimonas balearica DSM 9799
42 reactions and 28 genes.
The model file names no subsystems; reactions are grouped by the subsystem or pathway that their identifiers have in BiGG, VMH, KEGG or MetaCyc, so a group may be only a fragment of its pathway.

reaction | equation | compartment | EC | gene rule | PMID
K2L4Aabctex: KDO(2)-lipid IV A transport via ABC system (periplasm to extracellular) | ATP [cytosol] + H2O [cytosol] + KDO(2)-lipid IV(A) [periplasm] -> ADP [cytosol] + H+ [cytosol] + Phosphate [cytosol] + KDO(2)-lipid IV(A) [extracellular space] | several | - | lptF and WP_013346765.1 and lptC and lptA and lptB | -
KDOPS: 3-deoxy -D-manno-octulosonic -acid 8-phosphate synthase | D-Arabinose 5-phosphate + H2O + Phosphoenolpyruvate -> 3-Deoxy-D-manno-octulosonate 8-phosphate + Phosphate | cytosol | 2.5.1.55 | kdsA | -
KDOPP: 3-deoxy-manno-octulosonate-8-phosphatase | H2O + 3-Deoxy-D-manno-octulosonate 8-phosphate -> 3-Deoxy-D-manno-2-octulosonate + Phosphate | cytosol | 3.1.3.45 | kdsC | -
KDOCT2: 3-deoxy-manno-octulosonate cytidylyltransferase | CTP + 3-Deoxy-D-manno-2-octulosonate -> CMP-3-deoxy-D-manno-octulosonate + Diphosphate | cytosol | 2.7.7.38 | kdsB | -
MOAT: 3-deoxy-D-manno-octulosonic acid transferase | CMP-3-deoxy-D-manno-octulosonate + 2,3,2'3'-Tetrakis(beta-hydroxymyristoyl)-D-glucosaminyl-1,6-beta-D-glucosamine 1,4'-bisphosphate -> CMP + H+ + KDO-lipid IV(A) | cytosol | 2.4.99.12 | waaA | -
MOAT2: 3-deoxy-D-manno-octulosonic acid transferase | CMP-3-deoxy-D-manno-octulosonate + KDO-lipid IV(A) -> CMP + H+ + KDO(2)-lipid IV(A) | cytosol | 2.4.99.13 | waaA | -
EDTXS1: Endotoxin Synthesis (lauroyl transferase) | Dodecanoyl-ACP (n-C12:0ACP) + KDO(2)-lipid IV(A) -> Acyl carrier protein + KDO(2)-lipid IV(A) with laurate | cytosol | 2.3.1.241 | lpxL | -
UAGAAT: UDP-N-acetylglucosamine acyltransferase | (R)-3-Hydroxytetradecanoyl-[acyl-carrier protein] + UDP-N-acetyl-D-glucosamine <-> Acyl carrier protein + UDP-3-O-(3-hydroxytetradecanoyl)-N-acetylglucosamine | cytosol | 2.3.1.129 | lpxA or (lpxA and acpP) | -
UHGADA: UDP-3-O-acetylglucosamine deacetylase | H2O + UDP-3-O-(3-hydroxytetradecanoyl)-N-acetylglucosamine -> Acetate + UDP-3-O-(3-hydroxytetradecanoyl)-D-glucosamine | cytosol | 3.5.1.108 | lpxC | -
U23GAAT: UDP-3-O-(3-hydroxymyristoyl)glucosamine acyltransferase | (R)-3-Hydroxytetradecanoyl-[acyl-carrier protein] + UDP-3-O-(3-hydroxytetradecanoyl)-D-glucosamine -> Acyl carrier protein + H+ + UDP-2,3-bis(3-hydroxytetradecanoyl)glucosamine | cytosol | 2.3.1.191 | lpxD | -
LPADSS: Lipid A disaccaride synthase | 2,3-Bis(3-hydroxytetradecanoyl)-beta-D-glucosaminyl 1-phosphate + UDP-2,3-bis(3-hydroxytetradecanoyl)glucosamine -> H+ + Lipid A Disaccharide + UDP | cytosol | 2.4.1.182 | lpxB | -
TDSK: Tetraacyldisaccharide 4'kinase | ATP + Lipid A Disaccharide -> ADP + H+ + 2,3,2'3'-Tetrakis(beta-hydroxymyristoyl)-D-glucosaminyl-1,6-beta-D-glucosamine 1,4'-bisphosphate | cytosol | 2.7.1.130 | lpxK | -
USHD: UDP-sugar hydrolase | H2O + UDP-2,3-bis(3-hydroxytetradecanoyl)glucosamine -> 2 H+ + 2,3-Bis(3-hydroxytetradecanoyl)-beta-D-glucosaminyl 1-phosphate + UMP | cytosol | 3.6.1.54 | FBAL_RS13390 | -
EDTXS2: Endotoxin Synthesis (myristoyl transferase) | KDO(2)-lipid IV(A) with laurate + Myristoyl-ACP (n-C14:0ACP) -> Acyl carrier protein + KDO(2)-lipid (A) | cytosol | 2.3.1.243 | lpxM | -
HEPT1: Heptosyltransferase I (LPS core synthesis) | ADP-L-glycero-D-manno-heptose + KDO(2)-lipid (A) -> ADP + H+ + Heptosyl-kdo2-lipidA | cytosol | 2.4 | - | -
HEPT2: Heptosyltransferase II (LPS core synthesis) | ADP-L-glycero-D-manno-heptose + Heptosyl-kdo2-lipidA -> ADP + H+ + Heptosyl-heptosyl-kdo2-lipidA | cytosol | 2 | FBAL_RS00775 | -
HEPK1: LPS heptose kinase I (LPS core synthesis) | ATP + Heptosyl-heptosyl-kdo2-lipidA -> ADP + H+ + Phospho-heptosyl-heptosyl-kdo2-lipidA | cytosol | - | - | -
HEPT3: Heptosyltransferase III (LPS core synthesis) | ADP-L-glycero-D-manno-heptose + Phospho-heptosyl-heptosyl-kdo2-lipidA -> ADP + H+ + Heptosyl-phospho-heptosyl-heptosyl-kdo2-lipidA | cytosol | - | FBAL_RS00775 | -
HEPK2: LPS heptose kinase II (LPS core synthesis) | ATP + Heptosyl-phospho-heptosyl-heptosyl-kdo2-lipidA -> ADP + H+ + Phospho-heptosyl-phospho-heptosyl-heptosyl-kdo2-lipidA | cytosol | - | - | -
MOAT3C: 3-deoxy-D-manno-octulosonic acid transferase III (LPS core biosynthesis) | CMP-3-deoxy-D-manno-octulosonate + Phospho-heptosyl-phospho-heptosyl-heptosyl-kdo2-lipidA -> CMP + H+ + Kdo-phospho-heptosyl-phospho-heptosyl-heptosyl-kdo2-lipidA | cytosol | - | - | -
RHAT1: Rhamnosyltransferase I (LPS core biosynthesis) | DTDP-L-rhamnose + Kdo-phospho-heptosyl-phospho-heptosyl-heptosyl-kdo2-lipidA -> DTDP + H+ + Inner core oligosaccharide lipid A (E coli) | cytosol | - | - | -
GLCTR1: Glucosyltransferase I (LPS core synthesis) | Inner core oligosaccharide lipid A (E coli) + UDPglucose -> Glucosyl-inner core oligosaccharide lipid A + H+ + UDP | cytosol | - | - | -
GALT1: Galactosyltransferase I (LPS core synthesis) | Glucosyl-inner core oligosaccharide lipid A + UDPglucose -> Galactosyl-glucosyl-inner core oligosaccharide lipid A + H+ + UDP | cytosol | - | - | -
GLCTR2: Glucosyltransferase II (LPS core synthesis) | Galactosyl-glucosyl-inner core oligosaccharide lipid A + UDPglucose -> Glucosyl-galactosyl-glucosyl-inner core oligosaccharide lipid A + H+ + UDP | cytosol | - | FBAL_RS00730 | -
GLCTR3: Glucosyltransferase III (LPS core synthesis) | Glucosyl-galactosyl-glucosyl-inner core oligosaccharide lipid A + UDPglucose -> Glucosyl-glucosyl-galactosyl-glucosyl-inner core oligosaccharide lipid A + H+ + UDP | cytosol | - | FBAL_RS00730 | -
HEPT4: Heptosyltransferase IV (LPS core synthesis) | ADP-L-glycero-D-manno-heptose + Glucosyl-glucosyl-galactosyl-glucosyl-inner core oligosaccharide lipid A -> ADP + Core oligosaccharide lipid A + H+ | cytosol | 2.4.1.56 | - | -
COLIPAabcpp: Core oligosaccharide lipid A transport via ABC system (periplasm) | ATP [cytosol] + Core oligosaccharide lipid A [cytosol] + H2O [cytosol] -> ADP [cytosol] + H+ [cytosol] + Phosphate [cytosol] + Core oligosaccharide lipid A [periplasm] | several | - | msbA | -
COLIPAabctex: Core oligosaccharide lipid A transport via ABC system (periplasm to extracellular) | ATP [cytosol] + H2O [cytosol] + Core oligosaccharide lipid A [periplasm] -> ADP [cytosol] + H+ [cytosol] + Phosphate [cytosol] + Core oligosaccharide lipid A [extracellular space] | several | - | lptF and WP_013346765.1 and lptC and lptA and lptB | -
LIPAabcpp: Lipid A transport via ABC system (periplasm) | ATP [cytosol] + H2O [cytosol] + KDO(2)-lipid (A) [cytosol] -> ADP [cytosol] + H+ [cytosol] + Phosphate [cytosol] + KDO(2)-lipid (A) [periplasm] | several | - | FBAL_RS11095 or msbA | -
LIPAabctex: Lipid A transport via ABC system (periplasm to extracellular) | ATP [cytosol] + H2O [cytosol] + KDO(2)-lipid (A) [periplasm] -> ADP [cytosol] + H+ [cytosol] + Phosphate [cytosol] + KDO(2)-lipid (A) [extracellular space] | several | - | lptF and WP_013346765.1 and lptC and lptA and lptB | -
PETNT161pp: Phosphoethanolamine transferase (c-C16:1) | KDO(2)-lipid (A) + Phosphatidylethanolamine (dihexadec-9enoyl, n-C16:1) -> 1,2-Diacyl-sn-glycerol (dihexadec-9-enoyl, n-C16:1) + Phosphoethanolamine KDO(2)-lipid (A) | periplasm | - | FBAL_RS17885 | -
ENLIPAabctex: Phosphoethanolamine lipid A transport via ABC system (periplasm to extracellular) | ATP [cytosol] + H2O [cytosol] + Phosphoethanolamine KDO(2)-lipid (A) [periplasm] -> ADP [cytosol] + H+ [cytosol] + Phosphate [cytosol] + Phosphoethanolamine KDO(2)-lipid (A) [extracellular space] | several | - | lptF and WP_013346765.1 and lptC and lptA and lptB | -
PETNT181pp: Phosphoethanolamine transferase (c-C16:1) | KDO(2)-lipid (A) + Phosphatidylethanolamine (dioctadec-11-enoyl, n-C18:1) -> 1,2-Diacyl-sn-glycerol (dioctadec-11-enoyl, n-C18:1) + Phosphoethanolamine KDO(2)-lipid (A) | periplasm | - | FBAL_RS17885 | -
EDTXS3: Endotoxin Synthesis (palmitoleoyl ACP) | Cis-hexadec-9-enoyl-[acyl-carrier protein] (n-C16:1) + KDO(2)-lipid IV(A) -> Acyl carrier protein + KDO(2)-lipid IV(A) with palmitoleoyl | cytosol | - | lpxL | -
EDTXS4: Endotoxin Synthesis (myristoyl transferase) | KDO(2)-lipid IV(A) with palmitoleoyl + Myristoyl-ACP (n-C14:0ACP) -> Acyl carrier protein + Cold adapted KDO(2)-lipid (A) | cytosol | - | lpxM | -
LIPACabcpp: Lipid (cold) A transport via ABC system (periplasm) | ATP [cytosol] + H2O [cytosol] + Cold adapted KDO(2)-lipid (A) [cytosol] -> ADP [cytosol] + H+ [cytosol] + Phosphate [cytosol] + Cold adapted KDO(2)-lipid (A) [periplasm] | several | - | msbA | -
CLIPAabctex: Cold lipid A transport via ABC system (periplasm to extracellular) | ATP [cytosol] + H2O [cytosol] + Cold adapted KDO(2)-lipid (A) [periplasm] -> ADP [cytosol] + H+ [cytosol] + Phosphate [cytosol] + Cold adapted KDO(2)-lipid (A) [extracellular space] | several | - | lptF and WP_013346765.1 and lptC and lptA and lptB | -
S7PI: Sedoheptulose 7-phosphate isomerase | Sedoheptulose 7-phosphate -> D-Glycero-D-manno-heptose 7-phosphate | cytosol | 5.3.1.28 | FBAL_RS01760 or FBAL_RS10015 | -
GMHEPK: D-glycero-D-manno-heptose 7-phosphate kinase | ATP + D-Glycero-D-manno-heptose 7-phosphate -> ADP + D-Glycero-D-manno-heptose 1,7-bisphosphate + H+ | cytosol | - | hldE | -
GMHEPPA: D-glycero-D-manno-heptose 1,7-bisphosphate phosphatase | D-Glycero-D-manno-heptose 1,7-bisphosphate + H2O -> D-Glycero-D-manno-heptose 1-phosphate + Phosphate | cytosol | - | FBAL_RS07070 or WP_013345896.1 | -
GMHEPAT: D-glycero-D-manno-hepose 1-phosphate adenyltransferase | ATP + D-Glycero-D-manno-heptose 1-phosphate + H+ -> ADP-D-glycero-D-manno-heptose + Diphosphate | cytosol | 2.7.7.70 | hldE | -
AGMHE: ADP-D-glycero-D-manno-heptose epimerase | ADP-D-glycero-D-manno-heptose -> ADP-L-glycero-D-manno-heptose | cytosol | 5.1.3.20 | - | -